One subsystem of Gut microbiome atlas model msp_1037, a genome-scale metabolic model of unclassified Clostridiales 2 (metagenomic species pangenome msp_1037): 13 reactions.
The model file names no subsystems; reactions are grouped by the subsystem or pathway that their identifiers have in BiGG, VMH, KEGG or MetaCyc, so a group may be only a fragment of its pathway.

reaction | equation | compartment | EC | gene rule | PMID
UDP-N-acetylmuramoyl-L-alanyl-D-glutamate:L-lysine ligase | ATP + L-Lysine + UDP-N-acetylmuramoyl-L-alanyl-D-glutamate → ADP + Phosphate + H+ + UDP-N-acetylmuramoyl-L-alanyl-D-glutamyl-L-lysine | cytosol | 6.3.2.7 | - | -
UDP-N-acetylmuramoyl-L-alanyl-D-glutamyl-L-lysine:alanyl-D-alanine | ATP + Ala-Ala + UDP-N-acetylmuramoyl-L-alanyl-D-glutamyl-L-lysine → ADP + Phosphate + H+ + UDP-N-acetylmuramoyl-L-alanyl-D-glutamyl-L-lysyl-D-alanyl-D-alanine | cytosol | 6.3.2.10 | - | -
UDP-N-acetylmuramoyl-L-alanyl-D-glutamate:L-lysine ligase | ATP + L-Lysine + UDP-N-acetylmuramoyl-L-alanyl-D-glutamate → ADP + Phosphate + H+ + UDP-N-acetylmuramoyl-L-alanyl-gamma-D-glutamyl-L-lysine | cytosol | 6.3.2.7 | - | -
UDP-N-acetylmuramoyl-L-alanyl-D-glutamyl-L-lysine:alanyl-D-alanine | ATP + Ala-Ala + UDP-N-acetylmuramoyl-L-alanyl-gamma-D-glutamyl-L-lysine → ADP + Phosphate + H+ + UDPMurAc(oyl-L-Ala-D-gamma-Glu-L-Lys-D-Ala-D-Ala) | cytosol | 6.3.2.10 | - | -
UDPMurAc(oyl-L-Ala-D-gamma-Glu-L-Lys-D-Ala-D-Ala):undecaprenyl- | Undecaprenylphosphate + UDPMurAc(oyl-L-Ala-D-gamma-Glu-L-Lys-D-Ala-D-Ala) ⇌ UMP + MurAc(oyl-L-Ala-D-gamma-Glu-L-Lys-D-Ala-D-Ala)-diphospho- undecaprenol | cytosol | 2.7.8.13 | - | -
UDPMurAc(oyl-L-Ala-D-gamma-Glu-L-Lys-D-Ala-D-Ala):undecaprenyl- | Undecaprenylphosphate + UDP-N-acetylmuramoyl-L-alanyl-D-glutamyl-6-carboxy-L-lysyl-D-alanyl- D-alanine ⇌ UMP + Undecaprenyl-diphospho-N-acetylmuramoyl-L-alanyl-D-glutamyl-meso-2-6-diaminopimeloyl-D-alanyl-D-alanine | cytosol | 2.7.8.13 | - | -
UDP-N-acetylglucosamine-N-acetylmuramyl-(pentapeptide)pyrophosphoryl-undecaprenol N-acetylglucosamine transferase | UDP-N-acetylglucosamine + Undecaprenyl-diphospho-N-acetylmuramoyl-L-alanyl-D-glutamyl-meso-2-6-diaminopimeloyl-D-alanyl-D-alanine ⇌ UDP + Undecaprenyl-diphospho-N-acetylmuramoyl--N-acetylglucosamine-L-ala-D-glu-meso-2-6-diaminopimeloyl-D-ala-D-ala | cytosol | 2.4.1.227 | - | -
UDP-N-acetylglucosamine-N-acetylmuramyl-(pentapeptide)pyrophosphoryl-undecaprenol N-acetylglucosamine transferase | UDP-N-acetylglucosamine + MurAc(oyl-L-Ala-D-gamma-Glu-L-Lys-D-Ala-D-Ala)-diphospho- undecaprenol ⇌ UDP + Undecaprenyl-diphospho-N-acetylmuramoyl-(N-acetylglucosamine)-L-alanyl-gamma-D-glutamyl-L-lysyl-D-alanyl-D-alanine | cytosol | 2.4.1.227 | - | -
Undecaprenyl-diphospho-N-acetylmuramoyl-(N-acetylglucosamine)- | ATP + NH3 + Undecaprenyl-diphospho-N-acetylmuramoyl-(N-acetylglucosamine)-L-alanyl-gamma-D-glutamyl-L-lysyl-D-alanyl-D-alanine → ADP + Phosphate + H+ + Undecaprenyl-diphospho-N-acetylmuramoyl-(N-acetylglucosamine)-L-alanyl-D-isoglutaminyl-L-lysyl-D-alanyl-D-alanine | cytosol | 6.3.1.2 | - | -
glycyl-tRNA:undecaprenyl-diphospho-N-acetylmuramoyl-(N-acetylglucosamine)-L-alanyl-D-isoglutaminyl-L-lysyl-D-alanyl-D-alanine N6-glycyltransferase | Undecaprenyl-diphospho-N-acetylmuramoyl-(N-acetylglucosamine)-L-alanyl-D-isoglutaminyl-L-lysyl-D-alanyl-D-alanine + Glycyl-tRNA(Gly) ⇌ tRNA(Gly) + Und-PP-MurNAc-(GlcNAc)-L-Ala-D-isoglutaminyl-L-Lys-(Gly)-D-Ala-D-Ala | cytosol | 2.3.2.- | - | -
L-alanyl-tRNA:undecaprenyl-diphospho-N-acetylmuramoyl-(N-acetylglucosamine)-L-alanyl-gamma-D-glutamyl-L-lysyl-D-alanyl-D-alanine N6-alanyltransferase | Undecaprenyl-diphospho-N-acetylmuramoyl-(N-acetylglucosamine)-L-alanyl-gamma-D-glutamyl-L-lysyl-D-alanyl-D-alanine + L-Alanyl-tRNA ⇌ tRNA(Ala) + Undecaprenyl-diphospho-N-acetylmuramoyl-(N-acetylglucosamine)-L-alanyl-gamma-D-glutamyl-L-lysyl-(L-alanyl)-D-alanyl-D-alanine | cytosol | 2.3.2.10 | - | -
ATP:undecaprenol phosphotransferase | ATP + Undecaprenol → ADP + Undecaprenylphosphate | cytosol | 2.7.1.66 | - | -
Undecaprenyl-diphosphate phosphohydrolase | H2O + Bactoprenyl diphosphate → Phosphate + H+ + Undecaprenylphosphate | cytosol | 3.6.1.27 | - | -

Subsystem: Peptidoglycan biosynthesis